# Chromatin organisation > nucleosome remodeling

Organism: Selaginella moellendorffii
Source: MapMan bin assignment (PLAZA 5.0)

Chromatin organisation > nucleosome remodeling > SWI/SNF chromatin remodeling complexes (14):
SMO117G0152, SMO118G0479, SMO141G0126, SMO141G0237, SMO144G0098, SMO201G0160, SMO230G0018, SMO351G0468, SMO352G0013, SMO356G0482, SMO358G0451, SMO358G0571, SMO361G0317, SMO367G0295

Chromatin organisation > nucleosome remodeling > ISWI chromatin remodeling complexes (12):
SMO228G0061 SMO228G0122 SMO166G0009 SMO351G0071 SMO115G0166 SMO340G0322 SMO169G0116 SMO115G0301 SMO337G0095 SMO271G0023 SMO133G0025 SMO115G0311

Chromatin organisation > nucleosome remodeling > INO80 chromatin remodeling complex (5):
SMO119G0010, SMO164G0038, SMO230G0118, SMO332G0005, SMO367G0732

Chromatin organisation > nucleosome remodeling > SWR1 chromatin remodeling complex (8):
- SMO134G0149
- SMO143G0294
- SMO165G0047
- SMO228G0125
- SMO244G0096
- SMO347G0056
- SMO351G0419
- SMO356G0332

Chromatin organisation > nucleosome remodeling > ETL1 chromatin remodeling complex (1):
- SMO367G0094

Chromatin organisation > nucleosome remodeling > CHD chromatin remodeling activities (4):
- SMO228G0183
- SMO117G0029
- SMO200G0085
- SMO352G0050

Chromatin organisation > nucleosome remodeling > other chromatin remodeling activities (17):
SMO364G0824, SMO140G0092, SMO351G0460, SMO169G0179, SMO223G0022, SMO304G0076, SMO259G0030, SMO361G0687, SMO338G0037, SMO259G0046, SMO146G0288, SMO358G0589, SMO011G0002, SMO203G0195, SMO137G0183, SMO115G0122, SMO147G0241

Identifier: 12.4
Parent bin: Chromatin organisation
Child terms with annotated genes: Chromatin organisation > nucleosome remodeling > SWI/SNF chromatin remodeling complexes (14); Chromatin organisation > nucleosome remodeling > ISWI chromatin remodeling complexes (12); Chromatin organisation > nucleosome remodeling > INO80 chromatin remodeling complex (5); Chromatin organisation > nucleosome remodeling > SWR1 chromatin remodeling complex (8); Chromatin organisation > nucleosome remodeling > ETL1 chromatin remodeling complex (1); Chromatin organisation > nucleosome remodeling > CHD chromatin remodeling activities (4); Chromatin organisation > nucleosome remodeling > other chromatin remodeling activities (17)
